Gluconeogenesis in Liquorilactobacillus nagelii

Class: Carbohydrate biosynthesis. Proteins placed by automatic annotation (unreviewed entries).

Member: fructose-bisphosphatase (EC 3.1.3.11). Genes: fbp (BSQ50_09170, A0A3Q8CZT7)
  beta-D-fructose 1,6-bisphosphate + H2O = beta-D-fructose 6-phosphate + phosphate [RHEA:11064]
Member: pyruvate, water dikinase (EC 2.7.9.2). Genes: BSQ50_01625 (A0A3Q8CE95)
  pyruvate + ATP + H2O = phosphoenolpyruvate + AMP + phosphate + 2 H(+) [RHEA:11364]
Member: glucose-6-phosphate isomerase (EC 5.3.1.9). Genes: pgi (BSQ50_08580, A0A3Q8CCP8)
  alpha-D-glucose 6-phosphate = beta-D-fructose 6-phosphate [RHEA:11816]
Member: triose-phosphate isomerase (EC 5.3.1.1). Genes: tpiA (BSQ50_02645, A0A3S6QUW5)
  D-glyceraldehyde 3-phosphate = dihydroxyacetone phosphate [RHEA:18585]
